Amino sugar and nucleotide sugar metabolism in Erwinia pyrifoliae (strain DSM 12163 / CIP 106111 / Ep16/96)
Subsystem of Path2Models BMID000000142524, a genome-scale metabolic model of Erwinia pyrifoliae (strain DSM 12163 / CIP 106111 / Ep16/96). It holds 35 reactions and 32 genes.
The model assigns no subsystems; reactions are grouped by the KEGG pathway of their KEGG reaction, so a group may be only a fragment of its pathway. Arrows are two-way because the pipeline did not curate directions.

reaction | equation | compartment | EC | gene rule | PMID
MNXR55998_i: UDP-glucose 4-epimerase | UDP-D-glucose(2-) <-> UDP-alpha-D-galactose | intracellular | 5.1.3.2 | EPYR_01492 or EPYR_01495 | -
MNXR56013_i: UDP-glucose:alpha-D-galactose-1-phosphate uridylyltransferase | alpha-D-galactose 1-phosphate(2-) + UDP-D-glucose(2-) <-> alpha-D-glucose 1-phosphate(2-) + UDP-alpha-D-galactose | intracellular | 2.7.7.12 | EPYR_02614 | -
MNXR34277_i: alpha-D-Glucose 1-phosphate 1,6-phosphomutase | alpha-D-glucose 6-phosphate(2-) <-> alpha-D-glucose 1-phosphate(2-) | intracellular | 5.4.2.10, 5.4.2.2, 5.4.2.5, 5.4.2.6, 5.4.2.8 | EPYR_02658 | -
MNXR37123_i: UTP:alpha-D-glucose-1-phosphate uridylyltransferase | H(+) + diphosphate(3-) + UDP-D-glucose(2-) <-> H(+) + UTP (3-) + alpha-D-glucose 1-phosphate(2-) | intracellular | 2.7.7.9 | EPYR_01491 or EPYR_01769 | -
MNXR33815_i: ATP:alpha-D-glucose-1-phosphate adenylyltransferase | H(+) + ATP + alpha-D-glucose 1-phosphate(2-) <-> diphosphate(3-) + ADP-D-glucose | intracellular | 2.7.7.27 | EPYR_03716 | -
MNXR5200_i: UTP:N-acetyl-alpha-D-glucosamine-1-phosphate uridylyltransferase | H(+) + diphosphate(3-) + UDP-N-acetyl-alpha-D-glucosamine(2-) <-> H(+) + UTP (3-) + N-acetyl-alpha-D-glucosamine 1-phosphate(2-) | intracellular | 2.7.7.23 | EPYR_03973 | -
MNXR2417_i: Acetyl-CoA:D-glucosamine-1-phosphate N-acetyltransferase | H(+) + CoA + N-acetyl-alpha-D-glucosamine 1-phosphate(2-) <-> acetyl-CoA(4-) + alpha-D-glucosamine 1-phosphate(1-) | intracellular | 2.3.1.157 | EPYR_03973 | -
MNXR375_i: acetyl-CoA:D-glucosamine-6-phosphate N-acetyltransferase | H(+) + CoA + N-acetyl-D-glucosamine 6-phosphate <-> acetyl-CoA(4-) + 2-ammonio-2-deoxy-D-glucopyranose 6-phosphate(1-) | intracellular | 2.3.1.4 | EPYR_02669 | -
MNXR37162_i: L-glutamine:D-fructose-6-phosphate isomerase (deaminating) | L-glutamine zwitterion + beta-D-fructofuranose 6-phosphate(2-) <-> 2-ammonio-2-deoxy-D-glucopyranose 6-phosphate(1-) + L-glutamate | intracellular | 2.6.1.16 | EPYR_03972 or EPYR_02256 or EPYR_02668 | -
MNXR37125_i: D-glucosamine-6-phosphate aminohydrolase (ketol isomerizing) | H2O + 2-ammonio-2-deoxy-D-glucopyranose 6-phosphate(1-) <-> NH4(+) + beta-D-fructofuranose 6-phosphate(2-) | intracellular | 3.5.99.6 | EPYR_02668 or EPYR_02256 or EPYR_03972 | -
MNXR35757_i: alpha-D-Glucose 6-phosphate ketol-isomerase | beta-D-fructofuranose 6-phosphate(2-) <-> alpha-D-glucose 6-phosphate(2-) | intracellular | 5.3.1.9 | EPYR_03590 | -
MNXR15133_i: Protein-N(pai)-phosphohistidine:sugar N(pai)-phosphotransferase | 2 H(+) + alpha-D-glucose 6-phosphate(2-) + Protein histidine <-> D-glucopyranose + Protein N(pi)-phospho-L-histidine | intracellular | 2.7.1.69 | EPYR_01218 or EPYR_02301 | -
MNXR18215_i: Protein-N(pai)-phosphohistidine:sugar N(pai)-phosphotransferase | 2 H(+) + N-acetyl-beta-muramate 6-phosphate + Protein histidine <-> N-acetylmuramate + Protein N(pi)-phospho-L-histidine | intracellular | 2.7.1.69 | EPYR_01218 | -
MNXR15961_i: Protein-N(pai)-phosphohistidine:sugar N(pai)-phosphotransferase | 2 H(+) + N-acetyl-D-glucosamine 6-phosphate + Protein histidine <-> N-acetyl-D-glucosamine + Protein N(pi)-phospho-L-histidine | intracellular | 2.7.1.69 | EPYR_02667 | -
MNXR5635_i: chitobiose N-acetylglucosaminohydrolase | N,N'-diacetylchitobiose + H2O <-> 2 N-acetyl-D-glucosamine | intracellular | 3.2.1.52 | EPYR_00390 or EPYR_02295 | -
MNXR14890_i: ATP:alpha-D-glucose 6-phosphotransferase | H(+) + alpha-D-glucose 6-phosphate(2-) + ADP <-> ATP + alpha-D-glucose | intracellular | 2.7.1.1, 2.7.1.2 | EPYR_01239 | -
MNXR14977_i: Polyphosphate:D-glucose 6-phosphotransferase | an oligophosphate + alpha-D-glucose <-> an oligophosphate + alpha-D-glucose 6-phosphate(2-) | intracellular | 2.7.1.63 | EPYR_01239 | -
MNXR35952_i: ATP:D-fructose 6-phosphotransferase | H(+) + ADP + beta-D-fructofuranose 6-phosphate(2-) <-> beta-D-fructofuranose + ATP | intracellular | 2.7.1.1, 2.7.1.4 | EPYR_02115 | -
MNXR542_i: N-Acetyl-D-glucosamine-6-phosphate amidohydrolase | H2O + N-acetyl-D-glucosamine 6-phosphate <-> acetate + 2-ammonio-2-deoxy-D-glucopyranose 6-phosphate(1-) | intracellular | 3.5.1.25 | EPYR_02669 | -
MNXR4183_i: D-Glucosamine 1-phosphate 1,6-phosphomutase | alpha-D-glucosamine 1-phosphate(1-) <-> 2-ammonio-2-deoxy-D-glucopyranose 6-phosphate(1-) | intracellular | 5.4.2.10, 5.4.2.2 | EPYR_00370 | -
MNXR32552_i: R07659 | UDP-4-amino-4-deoxy-beta-L-arabinose + 2-oxoglutarate <-> UDP-beta-L-threo-pentopyranos-4-ulose(2-) + L-glutamate | intracellular | 2.6.1.87 | EPYR_02728 | -
MNXR5228_i: R07658 | NAD(+) + UDP-alpha-D-glucuronate(3-) <-> NADH(2-) + CO(2) + UDP-beta-L-threo-pentopyranos-4-ulose(2-) | intracellular | 1.1.1.305 | EPYR_02726 | -
MNXR24865_i: UDP-glucose:NAD+ 6-oxidoreductase | H2O + UDP-D-glucose(2-) + 2 NAD(+) <-> 3 H(+) + 2 NADH(2-) + UDP-alpha-D-glucuronate(3-) | intracellular | 1.1.1.22 | EPYR_01770 | -
MNXR55975_i: UDP-N-acetyl-D-mannosamine:NAD+ 1-oxidoreductase | H2O + 2 NAD(+) + UDP-N-acetyl-alpha-D-mannosamine <-> 3 H(+) + 2 NADH(2-) + UDP-N-acetyl-alpha-D-mannosaminouronate | intracellular | 1.1.1.336 | EPYR_00197 | -
MNXR56251_i: UDP-N-acetylmuramate:NADP+ oxidoreductase | H(+) + NADH(2-) + UDP-N-acetyl-3-O-(1-carboxylatovinyl)-alpha-D-glucosamine <-> UDP-N-acetyl-alpha-D-muramate + NAD(+) | intracellular | 1.1.1.158 | EPYR_00248 | -
MNXR55988_i: UDP-N-acetylmuramate:NADP+ oxidoreductase | H(+) + UDP-N-acetyl-3-O-(1-carboxylatovinyl)-alpha-D-glucosamine + NADPH <-> NADP(+) + UDP-N-acetyl-alpha-D-muramate | intracellular | 1.1.1.158 | EPYR_00248 | -
MNXR5459_i: UDP-glucuronate 4-epimerase | UDP-alpha-D-galacturonate <-> UDP-alpha-D-glucuronate(3-) | intracellular | 5.1.3.6 | EPYR_01771 | -
MNXR55540_i: UTP:alpha-D-galactose-1-phosphate uridylyltransferase | H(+) + diphosphate(3-) + UDP-alpha-D-galactose <-> H(+) + UTP (3-) + alpha-D-galactose 1-phosphate(2-) | intracellular | 2.7.7.10 | EPYR_02614 | -
MNXR32659_i: ATP:D-galactose 1-phosphotransferase | H(+) + alpha-D-galactose 1-phosphate(2-) + ADP <-> ATP + D-galactopyranose | intracellular | 2.7.1.6 | EPYR_02615 | -
MNXR55977_i: UDP-N-acetyl-D-glucosamine 2-epimerase | H2O + UDP-N-acetyl-alpha-D-glucosamine(2-) <-> H(+) + UDP + N-acetyl-alpha-D-mannosamine | intracellular | 3.2.1.-, 3.2.1.183, 5.1.3.14 | EPYR_00196 | -
MNXR5267_i: R07660 | H(+) + UDP-4-deoxy-4-formamido-beta-L-arabinose + (6S)-5,6,7,8-tetrahydrofolate <-> UDP-4-amino-4-deoxy-beta-L-arabinose + 10-formyltetrahydrofolate(2-) | intracellular | 2.1.2.13 | EPYR_02726 | -
MNXR57352_i: UDP-4-deoxy-4-formamido-L-arabinose:undecaprenyl-phosphate 4-deoxy-4-formamido-L-arabinosyltransferase | UDP-4-deoxy-4-formamido-beta-L-arabinose + ditrans,octacis-undecaprenyl phosphate <-> 4-deoxy-4-formamido-alpha-L-arabinopyranosyl di-trans,octa-cis-undecaprenyl phosphate + UDP | intracellular | 2.4.2.-, 2.7.8.30, 2.7.8.- | EPYR_02727 | -
MNXR55976_i: UDP-N-acetyl-D-glucosamine 2-epimerase | UDP-N-acetyl-alpha-D-glucosamine(2-) <-> UDP-N-acetyl-alpha-D-mannosamine | intracellular | 5.1.3.14 | EPYR_00196 | -
MNXR55980_i: Phosphoenolpyruvate:UDP-N-acetyl-D-glucosamine 1-carboxyvinyl-transferase | UDP-N-acetyl-alpha-D-glucosamine(2-) + phosphoenolpyruvate <-> UDP-N-acetyl-3-O-(1-carboxylatovinyl)-alpha-D-glucosamine + phosphate | intracellular | 2.5.1.7 | EPYR_00355 | -
MNXR393_i: N-acetylmuramate 6-phosphate hydro-lyase (N-acetyl-D-glucosamine 6-phosphate forming) | (R)-lactate + N-acetyl-D-glucosamine 6-phosphate <-> N-acetyl-beta-muramate 6-phosphate + H2O | intracellular | 4.2.1.126 | EPYR_01072 | -